Organism: Rattus norvegicus (translated from human by orthology)

Regulation collected from pathway and interaction resources:
- Dlg4 (MAGUK scaffold protein DLG4) activates [this gene product] [CA1, Cui2007, HINT, HPRD, Lit-BM-17, Wang; PMID 9786987, 11925566]
- A6J4J4 acts on [this gene product] [SPIKE; PMID 17525332]
- Dyrk1a activates [this gene product] [SIGNOR; PMID 22514676]
- Signalling regulators without a cited paper, each acts on [this gene product]: Mapk1 [iPTMnet]
- A0A0G2JSI8 regulates transcription of [this gene product] [HTRIdb; PMID 20610535]
- Rfx1 represses transcription of [this gene product] [ExTRI, NTNU.Curated, TRRUST, DoRothEA confidence D; PMID 12411430]
- Rfx3 represses transcription of [this gene product] [TRRUST, DoRothEA confidence D; PMID 12411430]
- Binding partners, no direction known: Cacnb4 [HPRD, SPIKE; PMID 16525042, 17145710]; Disc1 [HPRD, Lit-BM-17, SPIKE; PMID 12812986, 17145710]; Grb2 [SPIKE; PMID 20936779]; Map1lc3a [HPRD, SPIKE; PMID 2470876, 7908909, 20562859]; Map1lc3b [HINT, SPIKE; PMID 18083104, 20562859, 35271311]; Map1lc3b2 [HINT, SPIKE; PMID 18083104, 20562859, 35271311]; Tubb5 [Cui2007, HPRD, Wang; PMID 11278895]

Target: Map1a
Identifier: A0A0G2K5C6